EGFR tyrosine kinase inhibitor resistance - Rousettus aegyptiacus (Egyptian rousette)
KEGG pathway ray01521
Organism: Rousettus aegyptiacus (Egyptian rousette) (Eukaryotes > Animals > Mammals > Chiroptera)
Genes are placed on KEGG's reference pathway by orthology. The organism may not use every step.
Class: Human Diseases > Drug resistance: antineoplastic

Interactions and regulation (reference wiring, genes placed by orthology):
- EGF activates EGFR, the complex of ERBB2 + EGFR and the complex of EGFR + ERBB3.
- The complex of ERBB2 + EGFR activates JAK1/JAK2, SRC, GAB1, PLCG1/PLCG2 and SHC1 group (SHC1, SHC2, SHC3, SHC4).
- SRC activates STAT3 by phosphorylation.
- JAK1/JAK2 activates STAT3 by phosphorylation.
- STAT3 binds STAT3.
- GAB1 activates PIK3CB group (PIK3CB, PIK3CA, PIK3CD, PIK3R1, PIK3R2, 107517899 [PIK3R1_2_3]).
- PIK3CB group activates Phosphatidylinositol-3,4,5-trisphosphate.
- Phosphatidylinositol-3,4,5-trisphosphate activates AKT1/AKT3/AKT2.
- AKT1/AKT3/AKT2 activates MTOR by phosphorylation.
- AKT1/AKT3/AKT2 inhibits BAD, GSK3B and FOXO3 by phosphorylation.
- FOXO3 induces expression of BCL2L11.
- MTOR activates RPS6KB2/RPS6KB1 by phosphorylation.
- MTOR inhibits EIF4EBP1 by phosphorylation.
- RPS6KB2/RPS6KB1 activates RPS6/107511411 [RP-S6e].
- EIF4EBP1 inhibits EIF4E/EIF4E2/EIF4E1B.
- SHC1 group activates GRB2.
- GRB2 activates SOS2/SOS1.
- SOS2/SOS1 activates HRAS/KRAS/NRAS.
- HRAS/KRAS/NRAS activates BRAF/RAF1/ARAF.
- BRAF/RAF1/ARAF activates MAP2K1/MAP2K2 by phosphorylation.
- MAP2K1/MAP2K2 activates MAPK1/MAPK3 by phosphorylation.
- MAPK1/MAPK3 inhibits BCL2L11 by phosphorylation.
- BCL2L11 activates BAX.
- BCL2L11 inhibits BCL2L1 and BCL2.
- BCL2L1 inhibits BAX.
- BCL2 inhibits BAX.
- PLCG1/PLCG2 activates Diacylglycerol.
- Diacylglycerol activates PRKCA/PRKCB/PRKCG.
- PRKCA/PRKCB/PRKCG indirectly activates BRAF/RAF1/ARAF.
- EGFR activates JAK1/JAK2, SRC, GAB1, PLCG1/PLCG2 and SHC1 group.
- The complex of EGFR + ERBB3 activates JAK1/JAK2, SRC, GAB1, PLCG1/PLCG2 and SHC1 group.
- TGFA activates EGFR, the complex of ERBB2 + EGFR and the complex of EGFR + ERBB3.
- Gefitinib (JP19/USAN/INN) inhibits EGFR (this link is lost in the disease state).
- Erlotinib (INN) inhibits EGFR (this link is lost in the disease state).
- NRG1/NRG2 activates the complex of EGFR + ERBB3 and the complex of ERBB3 + ERBB2.
- The complex of ERBB3 + ERBB2 activates JAK1/JAK2, SRC, GAB1, PLCG1/PLCG2 and SHC1 group.
- PTEN inhibits Phosphatidylinositol-3,4,5-trisphosphate (this link is lost in the disease state).
- HGF activates the complex of MET + ERBB3 and MET.
- MET activates ERBB3 by phosphorylation.
- MET activates JAK1/JAK2, SRC, GAB1, PLCG1/PLCG2 and SHC1 group.
- The complex of MET + ERBB3 activates JAK1/JAK2, SRC, GAB1, PLCG1/PLCG2 and SHC1 group.
- IGF1 activates IGF1R.
- IGF1R activates JAK1/JAK2, SRC, GAB1, PLCG1/PLCG2 and SHC1 group.
- VEGFA activates KDR.
- KDR activates JAK1/JAK2, SRC, GAB1, PLCG1/PLCG2 and SHC1 group.
- PDGFA group (PDGFA, PDGFB, PDGFC, PDGFD) activates PDGFRA/PDGFRB.
- PDGFRA/PDGFRB activates JAK1/JAK2, SRC, GAB1, PLCG1/PLCG2 and SHC1 group.
- NF1 inhibits HRAS/KRAS/NRAS (this link is lost in the disease state).
- FGF2 activates FGFR2/FGFR3.
- FGFR2/FGFR3 activates JAK1/JAK2, SRC, GAB1, PLCG1/PLCG2 and SHC1 group.
- GAS6 activates AXL.
- AXL activates JAK1/JAK2, SRC, GAB1, PLCG1/PLCG2 and SHC1 group.
- IL6 activates IL6R/107509418 [IL6R].
- IL6R/107509418 [IL6R] activates JAK1/JAK2, SRC, GAB1, PLCG1/PLCG2 and SHC1 group.

Genes:
- PIK3CB (107513958): phosphatidylinositol 4,5-bisphosphate 3-kinase catalytic subunit beta isoform isoform X1 [K00922; EC 2.7.1.153]
- PIK3CA (107517828): phosphatidylinositol 4,5-bisphosphate 3-kinase catalytic subunit alpha isoform [K00922; EC 2.7.1.153]
- PIK3CD (107520152): phosphatidylinositol 4,5-bisphosphate 3-kinase catalytic subunit delta isoform isoform X1 [K00922; EC 2.7.1.153]
- PTEN (107501760): phosphatidylinositol 3,4,5-trisphosphate 3-phosphatase and dual-specificity protein phosphatase PTEN isoform X2 [K01110; EC 3.1.3.16, 3.1.3.48, 3.1.3.67]
- PLCG1 (107506741): 1-phosphatidylinositol 4,5-bisphosphate phosphodiesterase gamma-1 isoform X1 [K01116; EC 3.1.4.11]
- BAD (107497091): bcl2-associated agonist of cell death [K02158]
- BAX (107498831): apoptosis regulator BAX isoform X1 [K02159]
- BCL2 (107503915): apoptosis regulator Bcl-2 isoform X1 [K02161]
- PIK3R1 (107498704): phosphatidylinositol 3-kinase regulatory subunit alpha isoform X1 [K02649]
- 107517899: phosphoinositide-3-kinase regulatory subunit alpha/beta/delta [K02649]
- PIK3R2 (107521668): phosphatidylinositol 3-kinase regulatory subunit beta isoform X1 [K02649]
- PRKCA (107510307): protein kinase C alpha type isoform X1 [K02677; EC 2.7.11.13]
- HRAS (107507127): GTPase HRas isoform X1 [K02833]
- 107511411: small subunit ribosomal protein S6e [K02991]
- RPS6 (107518598): small subunit ribosomal protein S6e [K02991]
- GSK3B (107517741): glycogen synthase kinase-3 beta isoform X1 [K03083; EC 2.7.11.26]
- SOS2 (107511436): son of sevenless homolog 2 [K03099]
- SOS1 (107519446): son of sevenless homolog 1 isoform X1 [K03099]
- EIF4E (107504414): eukaryotic translation initiation factor 4E [K03259]
- EIF4E2 (107504992): eukaryotic translation initiation factor 4E type 2 isoform X1 [K03259]
- EIF4E1B (107517568): eukaryotic translation initiation factor 4E type 1B isoform X1 [K03259]
- EGF (107508819): pro-epidermal growth factor isoform X1 [K04357]
- PDGFA (107497394): platelet-derived growth factor subunit A isoform X2 [K04359]
- EGFR (107498193): epidermal growth factor receptor isoform X1 [K04361; EC 2.7.10.1]
- PDGFRA (107499793): platelet-derived growth factor receptor alpha isoform X1 [K04363; EC 2.7.10.1]
- GRB2 (107503781): growth factor receptor-bound protein 2 [K04364]
- BRAF (107504052): serine/threonine-protein kinase B-raf isoform X2 [K04365; EC 2.7.11.1]
- RAF1 (107519729): RAF proto-oncogene serine/threonine-protein kinase isoform X1 [K04366; EC 2.7.11.1]
- MAP2K1 (107508942): dual specificity mitogen-activated protein kinase kinase 1 isoform X1 [K04368; EC 2.7.12.2]
- MAP2K2 (107510634): dual specificity mitogen-activated protein kinase kinase 2 isoform X1 [K04369; EC 2.7.12.2]
- MAPK1 (107497830): mitogen-activated protein kinase 1 [K04371; EC 2.7.11.24]
- MAPK3 (107515836): mitogen-activated protein kinase 3 isoform X1 [K04371; EC 2.7.11.24]
- JAK2 (107507294): tyrosine-protein kinase JAK2 [K04447; EC 2.7.10.2]
- AKT1 (107498395): RAC-alpha serine/threonine-protein kinase [K04456; EC 2.7.11.1]
- AKT3 (107513978): RAC-gamma serine/threonine-protein kinase isoform X1 [K04456; EC 2.7.11.1]
- AKT2 (107521783): RAC-beta serine/threonine-protein kinase isoform X1 [K04456; EC 2.7.11.1]
- BCL2L1 (107512887): bcl-2-like protein 1 isoform X1 [K04570]
- RPS6KB2 (107503682): ribosomal protein S6 kinase beta-2 isoform X1 [K04688; EC 2.7.11.1]
- RPS6KB1 (107510136): ribosomal protein S6 kinase beta-1 isoform X1 [K04688; EC 2.7.11.1]
- STAT3 (107513823): signal transducer and activator of transcription 3 isoform X1 [K04692]
- IL6R (107504721): interleukin-6 receptor subunit alpha [K05055]
- 107509418: interleukin-6 receptor subunit alpha-like [K05055]
- ERBB2 (107520699): receptor tyrosine-protein kinase erbB-2 isoform X1 [K05083; EC 2.7.10.1]
- ERBB3 (107521255): receptor tyrosine-protein kinase erbB-3 [K05084; EC 2.7.10.1]
- IGF1R (107509347): insulin-like growth factor 1 receptor isoform X1 [K05087; EC 2.7.10.1]
- PDGFRB (107497163): platelet-derived growth factor receptor beta [K05089; EC 2.7.10.1]
- FGFR2 (107512997): fibroblast growth factor receptor 2 isoform X1 [K05093; EC 2.7.10.1]
- FGFR3 (107518024): fibroblast growth factor receptor 3 isoform X1 [K05094; EC 2.7.10.1]
- KDR (107520899): vascular endothelial growth factor receptor 2 [K05098; EC 2.7.10.1]
- MET (107497465): hepatocyte growth factor receptor isoform X1 [K05099; EC 2.7.10.1]
- AXL (107521818): LOW QUALITY PROTEIN: tyrosine-protein kinase receptor UFO [K05115; EC 2.7.10.1]
- IL6 (107518120): interleukin-6 isoform X2 [K05405]
- VEGFA (107502007): vascular endothelial growth factor A isoform X2 [K05448]
- PDGFC (107507553): platelet-derived growth factor C isoform X1 [K05450]
- PDGFD (107520204): platelet-derived growth factor D isoform X1 [K05450]
- NRG1 (107505812): pro-neuregulin-1, membrane-bound isoform isoform X1 [K05455]
- NRG2 (107521551): pro-neuregulin-2, membrane-bound isoform isoform X1 [K05456]
- IGF1 (107501166): insulin-like growth factor I isoform X1 [K05459]
- HGF (107501285): hepatocyte growth factor isoform X1 [K05460]
- GAS6 (107514350): growth arrest-specific protein 6 [K05464]
- SRC (107512598): proto-oncogene tyrosine-protein kinase Src isoform X1 [K05704; EC 2.7.10.2]
- PLCG2 (107521319): 1-phosphatidylinositol 4,5-bisphosphate phosphodiesterase gamma-2 isoform X2 [K05859; EC 3.1.4.11]
- SHC1 (107505474): LOW QUALITY PROTEIN: SHC-transforming protein 1 [K06279]
- SHC1 (107512423): SHC-transforming protein 1 isoform X1 [K06279]
- MTOR (107513109): serine/threonine-protein kinase mTOR isoform X2 [K07203; EC 2.7.11.1]
- EIF4EBP1 (107515968): eukaryotic translation initiation factor 4E-binding protein 1 [K07205]
- KRAS (107497434): GTPase KRas isoform X1 [K07827]
- NRAS (107499847): LOW QUALITY PROTEIN: GTPase NRas [K07828]
- NF1 (107497399): neurofibromin 1 [K08052]
- TGFA (107519111): protransforming growth factor alpha [K08774]
- ARAF (107509353): serine/threonine-protein kinase A-Raf isoform X1 [K08845; EC 2.7.11.1]
- FOXO3 (107518480): forkhead box protein O3 [K09408]
- GAB1 (107499274): GRB2-associated-binding protein 1 isoform X1 [K09593]
- JAK1 (107517940): tyrosine-protein kinase JAK1 [K11217; EC 2.7.10.2]
- BCL2L11 (107500664): bcl-2-like protein 11 isoform X7 [K16341]
- PDGFB (107502078): platelet-derived growth factor subunit B isoform X1 [K17386]
- SHC2 (107500961): SHC-transforming protein 2 isoform X1 [K17447]
- SHC3 (107504308): SHC-transforming protein 3 isoform X5 [K17448]
- SHC4 (107519965): SHC-transforming protein 4 [K17449]
- FGF2 (107518501): fibroblast growth factor 2 [K18497]
- PRKCB (107516091): protein kinase C beta type isoform X1 [K19662; EC 2.7.11.13]
- PRKCG (107503061): protein kinase C gamma type isoform X2 [K19663; EC 2.7.11.13]
